# Carbohydrate metabolism > nucleotide sugar biosynthesis > nucleotide rhamnose biosynthesis > dTDP-rhamnose synthase (NRS-ER)

Organism: Zea mays
Source: MapMan bin assignment (PLAZA 5.0)

Genes assigned to this bin (1):
- LOC100286359 (uncharacterized LOC100286359)

Identifier: 3.13.6.2
Parent bin: Carbohydrate metabolism > nucleotide sugar biosynthesis > nucleotide rhamnose biosynthesis
